MapMan bin: Lipid metabolism > fatty acid biosynthesis > plastidial fatty acid synthase (ptFAS) system > elongation of exogenous fatty acid chains
Species: Acer truncatum
Database: MapMan bin assignment (PLAZA 5.0)
Identifier: 5.1.4.6
Parent bin: Lipid metabolism > fatty acid biosynthesis > plastidial fatty acid synthase (ptFAS) system
Child terms with annotated genes: Lipid metabolism > fatty acid biosynthesis > plastidial fatty acid synthase (ptFAS) system > elongation of exogenous fatty acid chains > medium-chain acyl-ACP synthetase (1)

Lipid metabolism > fatty acid biosynthesis > plastidial fatty acid synthase (ptFAS) system > elongation of exogenous fatty acid chains > medium-chain acyl-ACP synthetase (1):
- Atru.chr4.1549
